Cell wall organisation > cutin and suberin > cuticular lipid formation > alkane-forming pathway > CER1-CER3 alkane-forming complex > aldehyde decarbonylase component CER1
Asparagus officinalis, MapMan bin assignment (PLAZA 5.0)

Identifier: 21.9.1.7.1.1
Parent bin: Cell wall organisation > cutin and suberin > cuticular lipid formation > alkane-forming pathway > CER1-CER3 alkane-forming complex

Genes assigned to this bin (3):
- evm.TU.AsparagusV1_06.511.V1.1
- evm.TU.AsparagusV1_07.1988.V1.1
- evm.TU.AsparagusV1_10.1903.V1.1
